MapMan bin: Protein degradation > peptide tagging > Small-Ubiquitin-like-Modifier (SUMO)-anchor modification (sumoylation) > SUMO activating E1 complex > small component (SAE1)
Species: Arabidopsis thaliana
Database: MapMan bin assignment (Mercator4 X4, Ensembl Plants 39)
Identifier: 19.4.2.3.1
Parent bin: Protein degradation > peptide tagging > Small-Ubiquitin-like-Modifier (SUMO)-anchor modification (sumoylation) > SUMO activating E1 complex

Genes assigned to this bin (2):
- SAE1A (SUMO-activating enzyme 1A)
- SAE1B
